Carnitine metabolism in Paraburkholderia phytofirmans PsJN

Class: Amine and polyamine metabolism. Proteins placed by automatic annotation (unreviewed entries).

Member: carnitine 3-dehydrogenase (EC 1.1.1.108). Genes: Bphyt_4508 (B2TDY4)
  carnitine + NAD(+) = 3-dehydrocarnitine + NADH + H(+) [RHEA:19265]
